Organism: Cardamine hirsuta
Source: MapMan bin assignment (PLAZA 5.0)

Genes assigned to this bin (11):
CARHR005040, CARHR006100, CARHR081760, CARHR089530, CARHR104750, CARHR125700, CARHR131310, CARHR169520, CARHR200460, CARHR251980, CARHR252300

MapMan bin: Cell wall organisation > callose > callose synthase
Identifier: 21.7.1
Parent bin: Cell wall organisation > callose
